Sucrose biosynthesis in Brassica oleracea var. oleracea

Class: Glycan biosynthesis. Proteins placed by automatic annotation (unreviewed entries).

Sub-pathway: sucrose from D-fructose 6-phosphate and UDP-alpha-D-glucose
Step 1 of 2: sucrose-phosphate synthase (EC 2.4.1.14). Genes: Bo2g020760 (A0A0D3AK48), Bo2g110580 (A0A0D3AT91), Bo3g006930 (A0A0D3B0K9), Bo5g005020 (A0A0D3C7N3), Bo7g096090 (A0A0D3DCV8), Bo9g152040 (A0A0D3EDU7)
  beta-D-fructose 6-phosphate + UDP-alpha-D-glucose = sucrose 6(F)-phosphate + UDP + H(+) [RHEA:22172]
Step 2 of 2: sucrose-phosphate phosphatase (EC 3.1.3.24). Genes: Bo3g028580 (A0A0D3B530), Bo3g179590 (A0A0D3BMH1), Bo4g120080 (A0A0D3BY48), Bo4g125500 (A0A0D3BYJ4), Bo4g184710 (A0A0D3C4F4), Bo8g083530 (A0A0D3DSZ5)
  sucrose 6(F)-phosphate + H2O = sucrose + phosphate [RHEA:19289]
